# Carbohydrate metabolism > oxidative pentose phosphate pathway > non-oxidative phase > ribulose-phosphate 3-epimerase

Organism: Phyllostachys edulis
Source: MapMan bin assignment (PLAZA 5.0)

Genes assigned to this bin (2):
- PH02Gene30763
- PH02Gene19602

Identifier: 3.9.2.2
Parent bin: Carbohydrate metabolism > oxidative pentose phosphate pathway > non-oxidative phase
